Organism: Eragrostis curvula
Source: MapMan bin assignment (PLAZA 5.0)

Genes assigned to this bin (2):
- EJB05_00089
- EJB05_04249

MapMan bin: Lipid metabolism > lipid degradation > fatty acid degradation > glyoxylate cycle > peroxisomal NAD-dependent malate dehydrogenase
Identifier: 5.7.3.6.5
Parent bin: Lipid metabolism > lipid degradation > fatty acid degradation > glyoxylate cycle
